MapMan bin: External stimuli response > toxic compounds > arsenic > arsenate reductase (ACR2)
Species: Punica granatum
Database: MapMan bin assignment (PLAZA 5.0)
Identifier: 26.7.2.1
Parent bin: External stimuli response > toxic compounds > arsenic

Genes assigned to this bin (2):
- PGR004G2181
- PGR004G1868
